Organism: Miscanthus sinensis
Source: MapMan bin assignment (PLAZA 5.0)

Genes assigned to this bin (1):
- Misin08G016600

MapMan bin: Protein biosynthesis > ribosome biogenesis > rRNA biosynthesis > post-transcriptional rRNA modification > methylation > rRNA adenosine dimethylase (PFC)
Identifier: 17.1.1.2.1.3
Parent bin: Protein biosynthesis > ribosome biogenesis > rRNA biosynthesis > post-transcriptional rRNA modification > methylation
